pyrimidine nucleobases salvage I

Organism: Arabidopsis lyrata
Source: AlyrataCyc enzyme list, placed on PMN pathways by enzyme name (computationally predicted pathway/genome database)

Reaction steps:
1. 5-phospho-α-D-ribose 1-diphosphate + uracil => diphosphate + UMP (EC 2.4.2.9; URACIL-PRIBOSYLTRANS-RXN)
   enzyme: uracil phosphoribosyltransferase, encoded by AL7G48700, AL5G16310, AL5G34880, AL5G16850, AL1G63930, AL7G26410

Genes (6): AL7G48700, AL5G16310, AL5G34880, AL5G16850, AL1G63930, AL7G26410

Identifier: PWY-7183
Synonyms: uracil salvage
Pathway class: Pyrimidine Nucleotide Salvage
Part of: superpathway of pyrimidine ribonucleosides salvage; superpathway of pyrimidine nucleobases salvage
Linked pathways: UMP -> UTP and CTP de novo biosynthesis
Evidence in the reference record: experimental

Summary (from the reference record of this pathway):
General Background The essential ribonucleoside triphosphates (UTP and CTP) can be synthesized either de novo (see superpathway of pyrimidine ribonucleotides de novo biosynthesis) or by utilizing free pyrimidine bases (uracil and cytosine) or their nucleosides (uridine and cytidine) by importing them from the environment. Both free bases and nucleosides can be imported into the cell by specialized transporters [PMID 8982282, 22616996, 22857534]. On the other hand, nucleotides (which are phosphorylated) can not be imported due to their negative charge, and thus can not be salvaged from the environment. Salvage is very important for many types of organisms and cells. Studies with the plant Arabidopsis thaliana showed that uracil salvage is necessary for early development [PMID 19563437] and that uridine salvage plays a crucial role in photoassimilate allocation and partioning [PMID 21828290]. The inability to salvage uracil caused a light-dependent dramatic pale-green to albino phenotype, dwarfism and the inability to produce viable progeny in loss-of-function mutants [PMID 19563437]. In mammals it is generally accepted that only the liver and kidney maintain de novo pyrimidine and purine synthesis, and supply other tissues and organs, including the brain, with pyrimidine nucleosides (mainly uridine) and purine nucleosides and bases for nucleotide synthesis [PMID 11782482, 15772079, 16769123]. Any of the pyrimidine bases and pyrimidine nucleosides can in theory serve as a total source of pyrimidine for ribonucleoside triphosphates biosynthesis (and subsequently for deoxyribonucleoside triphosphates synthesis). It is well documented that yeast prefer to salvage nucleobases, while animals prefer the salvage of nucleosides. About This Pathway The key enzyme in the salvage of the pyrimidine nucleobase uracil is uracil phosphoribosyltransferase (UPRT) (EC 2.4.2.9), which transfers a phosphoribosyl group from 5-phospho-α-D-ribose 1-diphosphate (PRPP) to uracil, generating UMP in a single step. The enzyme is found in archaea, bacteria, lower eukaryotes and plants [PMID 16660311, 216696, 2189783, 8856065, 11773618, 14658380]. This pathway was shown to be the major route for uracil salvage in potato tubers [PMID 12244448]. Mammals lack the enzyme, and thereby are unable to perform the one-step salvage of uracil [PMID 15685165] and are limited to recycling pyrimidine nucleosides via uridine kinases (see pyrimidine ribonucleosides salvage I). Some archaea, bacteria and lower eukaryotes that possess the enzyme cytosine deaminase (EC 3.5.4.1) are also able to salvage exogenously supplied cytosine by converting it to uracil (see pyrimidine nucleobases salvage II).
